Chromatin organisation > post-translational histone modification > histone lysine methylation > JmjC group histone demethylase activities > histone demethylase (PKDM9)
Lolium perenne, MapMan bin assignment (PLAZA 5.0)

Identifier: 12.3.3.8.6
Parent bin: Chromatin organisation > post-translational histone modification > histone lysine methylation > JmjC group histone demethylase activities

Genes assigned to this bin (3):
- V3.Lp_chr3_0G22112
- V3.Lp_chr4_0G26252
- V3.Lp_chr5_0G6124
